Organism: Liquorilactobacillus oeni DSM 19972. Proteins placed by automatic annotation (unreviewed entries).

Sub-pathway: 5-phospho-alpha-D-ribose 1-diphosphate from D-ribose 5-phosphate (route I)
Step 1 of 1: ribose-phosphate diphosphokinase (EC 2.7.6.1). Genes: prs (FD46_GL000427, A0A0R1MC04), prs (FD46_GL000201, A0A0R1MLX9)
  D-ribose 5-phosphate + ATP = 5-phospho-alpha-D-ribose 1-diphosphate + AMP + H(+) [RHEA:15609]

Pathway: 5-phospho-alpha-D-ribose 1-diphosphate biosynthesis (metabolic intermediate biosynthesis) in Liquorilactobacillus oeni DSM 19972.
